One subsystem of Frankia_sp._Ccl3_SEED_model (yw595/SEED), a genome-scale metabolic model of Frankia sp.: 3 reactions and 2 genes.

- H2O + NAD + L-Glutamate5-semialdehyde ⇌ NADH + L-Glutamate + 2 H+ in the cytosol. L-Glutamate 5-semialdehyde:NAD+ oxidoreductase (EC 1.5.1.12), encoded by peg.2785.
- FAD + trans-4-Hydroxy-L-proline ⇌ FADH2 + 3-Hydroxy-L-1-pyrroline-5-carboxylate in the cytosol. trans-4-Hydroxy-L-proline:NAD+ oxidoreductase (EC 1.5.1.12), encoded by peg.2786.
- FAD + L-Proline ⇌ FADH2 + 1-Pyrroline-5-carboxylate in the cytosol. Proline dehydrogenase (EC 1.5.99.8), encoded by peg.2786.

Subsystem: Proline, 4-hydroxyproline uptake and utilization